Organism: Cytospora schulzeri. Proteins placed by automatic annotation (unreviewed entries).

Sub-pathway: AMP from adenine
Step 1 of 1: adenine phosphoribosyltransferase (EC 2.4.2.7). Genes: VMCG_03413 (A0A423WWB1)
  AMP + diphosphate = 5-phospho-alpha-D-ribose 1-diphosphate + adenine [RHEA:16609]

Sub-pathway: AMP from adenosine
Step 1 of 1: adenosine kinase (EC 2.7.1.20). Genes: VMCG_00652 (A0A423X9B9)
  adenosine + ATP = AMP + ADP + H(+) [RHEA:20824]

Pathway: AMP biosynthesis via salvage pathway (purine metabolism) in Cytospora schulzeri.
